EMBL GEMs Terrimonas ferruginea DSM 30193: NAD Metabolism
Organism: Terrimonas ferruginea DSM 30193
7 reactions and 5 genes.
The model file names no subsystems; reactions are grouped by the subsystem or pathway that their identifiers have in BiGG, VMH, KEGG or MetaCyc, so a group may be only a fragment of its pathway.

1. Nicotinate-mononucleotide adenylyltransferase, EC 6.3.5.1
   ATP + Deamino-NAD+ + L-Glutamine + H2O -> AMP + L-Glutamate + H+ + NAD+ + Diphosphate  (cytosol)
   Genes: WP_028788136.1

2. Nicotinate D-ribonucleotide synthase (ATP), EC 2.7.1.173
   ATP + Nicotinate D-ribonucleoside -> ADP + H+ + Nicotinate D-ribonucleotide  (cytosol)
   Genes: WP_028787515.1

3. 5'-nucleotidase, EC 3.1.3.5
   H2O + Nicotinate D-ribonucleotide -> Phosphate + Nicotinate D-ribonucleoside  (cytosol)
   Genes: WP_051268360.1

4. Nicotinamide ribonucleotide phosphohydrolase, EC 3.1.3.5
   H2O + NMN -> Phosphate + N Ribosylnicotinamide C11H15N2O5  (cytosol)
   Genes: WP_028787515.1 or WP_051268360.1

5. Purine nucleoside phosphorylase, EC 2.4.2.1
   Phosphate + N Ribosylnicotinamide C11H15N2O5 <-> H+ + Nicotinamide + Alpha-D-Ribose 1-phosphate  (cytosol)
   Genes: WP_028787517.1

6. NMN synthetase, EC 2.4.2.12
   H+ + Nicotinamide + 5-Phospho-alpha-D-ribose 1-diphosphate -> NMN + Diphosphate  (cytosol)
   Genes: WP_051268246.1

7. Nucleotide phosphatase, EC 2.4.2.1
   H+ + Nicotinate + Alpha-D-Ribose 1-phosphate -> Phosphate + Nicotinate D-ribonucleoside  (cytosol)
   Genes: WP_028787517.1